# RNA biosynthesis > DNA-dependent RNA polymerase (Pol) complexes > Pol II catalytic components > subunit 2

Organism: Glycine max
Source: MapMan bin assignment (PLAZA 5.0)

Genes assigned to this bin (2):
- LOC100790162 (DNA-directed RNA polymerase II subunit RPB2)
- LOC100810288 (DNA-directed RNA polymerase II subunit RPB2)

Identifier: 15.1.2.2
Parent bin: RNA biosynthesis > DNA-dependent RNA polymerase (Pol) complexes > Pol II catalytic components
